Organism: Monilinia vaccinii-corymbosi. Proteins placed by automatic annotation (unreviewed entries).

Sub-pathway: S-adenosyl-L-methionine from L-methionine
Step 1 of 1: methionine adenosyltransferase (EC 2.5.1.6). Genes: DSL72_003590 (A0A8A3NYA5)
  L-methionine + ATP + H2O = S-adenosyl-L-methionine + phosphate + diphosphate [RHEA:21080]

Not placed at a step:
Other members. Genes: DSL72_002343 (A0A8A3PCC5)

Pathway: S-adenosyl-L-methionine biosynthesis (amino-acid biosynthesis) in Monilinia vaccinii-corymbosi.
